DNA damage response > mismatch repair (MMR) > MLH1-PMS1 heterodimer > component PMS1
Glycine max, MapMan bin assignment (MapMan store resource 533)

Identifier: 14.7.2.2
Parent bin: DNA damage response > mismatch repair (MMR) > MLH1-PMS1 heterodimer

Genes assigned to this bin (2):
- LOC100802535 (DNA mismatch repair protein PMS1)
- LOC100793891 (DNA mismatch repair protein PMS1)
